beta-Lactam resistance - Acinetobacter pseudolwoffii XMC5X702
KEGG pathway apse01501
Organism: Acinetobacter pseudolwoffii XMC5X702 (Prokaryotes > Bacteria > other Gammaproteobacteria > Moraxellales)
Derived from the reference map by orthology, which does not show that the pathway is active here.
Only part of this genome's gene assignments is listed here.
Class: Human Diseases > Drug resistance: antimicrobial

Interactions and regulation (reference wiring, genes placed by orthology)
  Key: -> activation, -| inhibition, => induced expression, =| repressed expression, --- binding, -+- dissociation, ..> indirect effect, -/- lost interaction, ... state change.
  beta-Lactam antibiotics -| ftsI

Genes
  ftsI (LDO52_01350): cell division protein FtsI (penicillin-binding protein 3) [K03587; EC 3.4.16.4]
